Organism: Digitaria exilis
Source: MapMan bin assignment (PLAZA 5.0)

Protein factor (2):
Dexi2A01G0013280 Dexi2B01G0012280

Protein factor (2):
Dexi9A01G0035580, Dexi9B01G0034250

Protein factor (4):
Dexi1A01G0027390, Dexi1B01G0028070, Dexi7A01G0015000, Dexi7B01G0015780

Protein factor (5):
Dexi1B01G0024970, Dexi4A01G0011180, Dexi4B01G0011440, Dexi9A01G0041610, Dexi9B01G0040790

MapMan bin: RNA processing > pre-mRNA splicing > U2-type-intron-specific major spliceosome > U4/U6 small nuclear ribonucleoprotein particle (snRNP)
Identifier: 16.2.1.3
Parent bin: RNA processing > pre-mRNA splicing > U2-type-intron-specific major spliceosome
Child terms with annotated genes: RNA processing > pre-mRNA splicing > U2-type-intron-specific major spliceosome > U4/U6 small nuclear ribonucleoprotein particle (snRNP) > protein factor (PRPF3) (2); RNA processing > pre-mRNA splicing > U2-type-intron-specific major spliceosome > U4/U6 small nuclear ribonucleoprotein particle (snRNP) > protein factor (PRPF4) (2); RNA processing > pre-mRNA splicing > U2-type-intron-specific major spliceosome > U4/U6 small nuclear ribonucleoprotein particle (snRNP) > protein factor (PRPF31) (4); RNA processing > pre-mRNA splicing > U2-type-intron-specific major spliceosome > U4/U6 small nuclear ribonucleoprotein particle (snRNP) > protein factor (NHP2L1/SNU13) (5)
